MCM3
Organism: Homo sapiens
Evidence: text mining, prediction, high-throughput screens or automatic expansion of pathway diagrams; not curated as such by hand
Identifier: P25205
Protein name: DNA replication licensing factor MCM3

Text-mined or predicted regulation:
EGF (Pro-epidermal growth factor) acts on MCM3 [BEL-Large-Corpus; PMID 17081983]
Transcription factors without a cited paper, each regulates transcription of MCM3: CEBPA, ETS1, FOS, GATA2, GATA3, HNF4A, RUNX1, SOX2, SPI1, STAT1, TAL1, TFAP2C [PAZAR, DoRothEA confidence D]; CTCF [ARACNe-GTEx, PAZAR, DoRothEA confidence D]; E2F1 [ARACNe-GTEx, ENCODE-proximal, RegNetwork, TRED, DoRothEA confidence D]; E2F5 [HOCOMOCO, ReMap, DoRothEA confidence C]; MYB, MYC [RegNetwork, TRED, DoRothEA confidence D]; RELB, SPIB [ReMap, DoRothEA confidence D]
Phosphorylation at Ser611 by CDK1 [REACH, Sparser; PMID 18524952]
Phosphorylation at Ser668 by EGF [BEL-Large-Corpus; PMID 17081983]
Phosphorylation at Ser672 by EGF [BEL-Large-Corpus; PMID 17081983]
Phosphorylation at Thr722 by CDK1 [REACH, RLIMS-P, Sparser; PMID 18524952]